L-phenylalanine degradation in Lutibacter flavus

Class: Amino-acid degradation. Proteins placed by automatic annotation (unreviewed entries).

Other members. Genes: SAMN04488111_0775 (A0A238VN90), SAMN04488111_2388 (A0A238Y962)
